Organism: Oceaniferula marina. Proteins placed by automatic annotation (unreviewed entries).

Sub-pathway: L-homoserine from L-aspartate
Step 1 of 3: aspartate kinase (EC 2.7.2.4). Genes: HW115_14850 (A0A851GQ00)
  L-aspartate + ATP = 4-phospho-L-aspartate + ADP [RHEA:23776]
Step 2 of 3: aspartate-semialdehyde dehydrogenase (EC 1.2.1.11). Genes: asd (HW115_08590, A0A851GE15)
  L-aspartate 4-semialdehyde + phosphate + NADP(+) = 4-phospho-L-aspartate + NADPH + H(+) [RHEA:24284]
Step 3 of 3: homoserine dehydrogenase (EC 1.1.1.3). Genes: HW115_17630 (A0A851GT52)
  L-homoserine + NADP(+) = L-aspartate 4-semialdehyde + NADPH + H(+) [RHEA:15761]

Sub-pathway: L-methionine from L-homocysteine (MetH route)
Step 1 of 1: methionine synthase (EC 2.1.1.13). Genes: metH (HW115_11175, A0A851GF65)
  (6S)-5-methyl-5,6,7,8-tetrahydrofolate + L-homocysteine = (6S)-5,6,7,8-tetrahydrofolate + L-methionine [RHEA:11172]

Sub-pathway: O-acetyl-L-homoserine from L-homoserine
Step 1 of 1: homoserine O-acetyltransferase (EC 2.3.1.31). Genes: metXA (HW115_00295, A0A851G8U6)
  L-homoserine + acetyl-CoA = O-acetyl-L-homoserine + CoA [RHEA:13701]

Pathway: L-methionine biosynthesis via de novo pathway (amino-acid biosynthesis) in Oceaniferula marina.
